Target: Hacd2
Organism: Mus musculus (translated from human by orthology)
Evidence: text mining, prediction, high-throughput screens or automatic expansion of pathway diagrams; not curated as such by hand
Identifier: Q9D3B1
Protein name: Very-long-chain (3R)-3-hydroxyacyl-CoA dehydratase 2

Text-mined or predicted regulation:
Transcription factors without a cited paper, each regulates transcription of Hacd2: Cebpa, Ctcf [ARACNe-GTEx, PAZAR, DoRothEA confidence D]; E2f1, Ets1, Foxa1, Hnf4a, Prdm14, Runx1, Spi1, Stat1, Tfap2c [PAZAR, DoRothEA confidence D]